Cysteine biosynthesis in Dehalogenimonas etheniformans GP

Genome GCF_014672715.2 (Chloroflexota); 2 of 8 orthologous groups present.

- CysE, Serine acetyltransferase (COG1045; EC 2.3.1.30): HX448_RS07110 (WP_102329961.1, 239 aa)
  L-serine + acetyl-CoA = O-acetyl-L-serine + CoA
- CysK, Cysteine synthase (COG0031; EC 2.5.1.47): HX448_RS07055 (WP_102329971.1, 329 aa), HX448_RS08355 (WP_226846917.1, 327 aa)
  O-acetyl-L-serine + hydrogen sulfide = L-cysteine + acetate
Not found in this genome: CysN (COG2895), MET3 (COG2046), CysC (COG0529), CysH (COG0175), CysJ (COG0369), CysI (COG0155)
